Menaquinone biosynthesis in Bilophila wadsworthia 3_1_6

Class: Quinol/quinone metabolism. Proteins placed by automatic annotation (unreviewed entries).

Sub-pathway: menaquinol from 1,4-dihydroxy-2-naphthoate
Step 1 of 2: 1,4-dihydroxy-2-naphthoate polyprenyltransferase (EC 2.5.1.74). Genes: menA (HMPREF0179_00489, E5Y2P6)
  an all-trans-polyprenyl diphosphate + 1,4-dihydroxy-2-naphthoate + H(+) = a 2-demethylmenaquinol + CO2 + diphosphate [RHEA:26478]
Step 2 of 2: demethylmenaquinone methyltransferase (EC 2.1.1.163). Genes: menG (HMPREF0179_01534, E5Y5S1)
  a 2-demethylmenaquinol + S-adenosyl-L-methionine = a menaquinol + S-adenosyl-L-homocysteine + H(+) [RHEA:42640]

Not placed at a step:
Other members. Genes: HMPREF0179_00933 (E5Y422)
